A KEGG organism pathway
Organism: Vallitalea pronyensis (Prokaryotes > Bacteria > Clostridia > Vallitalea)
Projected from a reference pathway through KEGG orthologs, so not all of it need apply to this organism.

[Genes]
  HZI73_15445: Ku protein [K10979]
  HZI73_15435: DNA polymerase domain-containing protein [K01971; EC 6.5.1.1]
  HZI73_15440: ATP-dependent DNA ligase [K01971; EC 6.5.1.1]

Name of this pathway: Non-homologous end-joining - Vallitalea pronyensis
KEGG pathway vpy03450
Class: Genetic Information Processing > Replication and repair
